Glycerol degradation via glycerol kinase pathway in Peteryoungia ipomoeae

Class: Polyol metabolism. Proteins placed by automatic annotation (unreviewed entries).

Sub-pathway: sn-glycerol 3-phosphate from glycerol
Step 1 of 1: glycerol kinase (EC 2.7.1.30). Genes: glpK (FAA97_09330, A0A4V4HN09)
  glycerol + ATP = sn-glycerol 3-phosphate + ADP + H(+) [RHEA:21644]
